Cornified envelope formation - Anarhichas minor (spotted wolffish)
KEGG pathway amir04382
Organism: Anarhichas minor (spotted wolffish) (Eukaryotes > Animals > Fishes > other Teleostei)
Genes are placed on KEGG's reference pathway by orthology. The organism may not use every step.
Only part of this genome's gene assignments is listed here.
Class: Organismal Systems > Development and regeneration

Genes:
- gba1 (142969148): glucosylceramidase [K01201; EC 3.2.1.45]
- furinb (142947341): furin [K01349; EC 3.4.21.75]
- furina (142969815): furin [K01349; EC 3.4.21.75]
- hal (142948080): histidine ammonia-lyase [K01745; EC 4.3.1.3]
- ppp2r1bb (142959046): serine/threonine-protein phosphatase 2A regulatory subunit A [K03456]
- 142931750: serine/threonine-protein phosphatase 2A regulatory subunit B [K04354]
- ppp2r2ab (142935560): serine/threonine-protein phosphatase 2A regulatory subunit B [K04354]
- ppp2r2ca (142948590): serine/threonine-protein phosphatase 2A regulatory subunit B [K04354]
- ppp2r2ba (142962580): serine/threonine-protein phosphatase 2A regulatory subunit B [K04354]
- 142962682: serine/threonine-protein phosphatase 2A regulatory subunit B [K04354]
- ppp2r2aa (142964518): serine/threonine-protein phosphatase 2A regulatory subunit B [K04354]
- 142939215: serine/threonine-protein phosphatase 2A catalytic subunit [K04382; EC 3.1.3.16]
- ppp2cab (142960562): serine/threonine-protein phosphatase 2A catalytic subunit [K04382; EC 3.1.3.16]
- 142963141: serine/threonine-protein phosphatase 2A catalytic subunit [K04382; EC 3.1.3.16]
- kdsr (142956262): 3-dehydrosphinganine reductase [K04708; EC 1.1.1.102]
- 142946763: occludin [K06088]
- oclna (142969246): occludin [K06088]
- col4a5 (142950664): collagen type IV alpha [K06237]
- itga6a (142967946): integrin alpha 6 [K06485]
- itgb4 (142951383): integrin beta 4 [K06525]
- 142948257: type I keratin, acidic [K07604]
- krt18a.1 (142954422): type I keratin, acidic [K07604]
- krt1-c5 (142964353): type I keratin, acidic [K07604]
- slc27a4 (142935337): solute carrier family 27 (fatty acid transporter), member 1/4 [K08745; EC 6.2.1.-]
- slc27a1a (142944735): solute carrier family 27 (fatty acid transporter), member 1/4 [K08745; EC 6.2.1.-]
- 142948640: solute carrier family 27 (fatty acid transporter), member 1/4 [K08745; EC 6.2.1.-]
- 142935782: junction plakoglobin [K10056]
- jupa (142948486): junction plakoglobin [K10056]
- elovl8a (142934174): elongation of very long chain fatty acids protein 4 [K10249; EC 2.3.1.199]
- elovl4a (142938142): elongation of very long chain fatty acids protein 4 [K10249; EC 2.3.1.199]
- 142942238: elongation of very long chain fatty acids protein 4 [K10249; EC 2.3.1.199]
- 142946454: elongation of very long chain fatty acids protein 4 [K10249; EC 2.3.1.199]
- elovl8b (142946944): elongation of very long chain fatty acids protein 4 [K10249; EC 2.3.1.199]
- ppl (142935825): periplakin [K10386]
- plecb (142955129): plectin [K10388]
- ppp2r3b (142938532): serine/threonine-protein phosphatase 2A regulatory subunit B'' [K11583]
- ppp2r3c (142968088): serine/threonine-protein phosphatase 2A regulatory subunit B'' [K11583]
- ppp2r5a (142941573): serine/threonine-protein phosphatase 2A regulatory subunit B' [K11584]
- ppp2r5cb (142941754): serine/threonine-protein phosphatase 2A regulatory subunit B' [K11584]
- ppp2r5d (142943699): serine/threonine-protein phosphatase 2A regulatory subunit B' [K11584]
- ppp2r5b (142945986): serine/threonine-protein phosphatase 2A regulatory subunit B' [K11584]
- 142967829: serine/threonine-protein phosphatase 2A regulatory subunit B' [K11584]
- ppp2r5ca (142968347): serine/threonine-protein phosphatase 2A regulatory subunit B' [K11584]
- abhd5a (142955113): abhydrolase domain-containing protein 5 [K13699; EC 2.3.1.51]
- 142971948: abhydrolase domain-containing protein 5 [K13699; EC 2.3.1.51]
- gba2 (142950907): non-lysosomal glucosylceramidase [K17108; EC 3.2.1.45]
- pkp3a (142947561): plakophilin 3 [K28841]
- 142970119: plakophilin 3 [K28841]
